Na+-translocating Fd:NADH oxidoreductase in Candidatus Thioglobus autotrophicus

Genome GCF_001293165.1 (Gammaproteobacteria); 6 of 6 orthologous groups present.

- RnfA, Na+-translocating ferredoxin:NAD+ oxidoreductase RNF, RnfA subunit (COG4657; EC 7.2.1.2): SP60_RS05085 (WP_053951594.1, 191 aa)
- RnfB, Na+-translocating ferredoxin:NAD+ oxidoreductase RNF, RnfB subunit (COG2878; EC 7.2.1.2): SP60_RS05090 (WP_053951595.1, 180 aa)
- RnfC, Na+-translocating ferredoxin:NAD+ oxidoreductase  RNF, RnfC subunit (COG4656; EC 7.2.1.2): SP60_RS05095 (WP_053951596.1, 502 aa)
- RnfD, Na+-translocating ferredoxin:NAD+ oxidoreductase  RNF, RnfD subunit (COG4658; EC 7.2.1.2): SP60_RS05100 (WP_053951597.1, 315 aa)
- RnfE, Na+-translocating ferredoxin:NAD+ oxidoreductase  RNF, RnfE subunit (COG4660; EC 7.2.1.2): SP60_RS06190 (WP_053951793.1, 211 aa)
- RnfG, Na+-translocating ferredoxin:NAD+ oxidoreductase RNF, RnfG subunit (COG4659; EC 7.2.1.2): SP60_RS05105 (WP_053951598.1, 200 aa)
